Pentose phosphate pathway - Lotus japonicus
KEGG pathway lja00030
Organism: Lotus japonicus (Eukaryotes > Plants > Eudicots > Pea family)
Genes are placed on KEGG's reference pathway by orthology. The organism may not use every step.
Class: Metabolism > Carbohydrate metabolism

[Pentose phosphate pathway (Pentose phosphate cycle) (module M00004, complete in this genome)]
(1) beta-D-Glucose 6-phosphate => D-Glucono-1,5-lactone 6-phosphate. beta-D-Glucose 6-phosphate + NADP+ <=> D-Glucono-1,5-lactone 6-phosphate + NADPH + H+ (R02736, EC 1.1.1.363, 1.1.1.49). Catalysed by glucose-6-phosphate 1-dehydrogenase: Lj1g3v4790930.1, Lj0g3v0120549.1, Lj1g3v3182280.1, Lj0g3v0359939.1, Lj0g3v0359939.2, Lj3g3v2320690.1, Lj1g3v3754940.1, Lj1g3v3754940.2, Lj1g3v3754940.3. Alternatively: beta-D-Glucose 6-phosphate + NAD+ <=> D-Glucono-1,5-lactone 6-phosphate + NADH + H+ (R10907, EC 1.1.1.363). Catalysed by glucose-6-phosphate 1-dehydrogenase: Lj1g3v4790930.1, Lj0g3v0120549.1, Lj1g3v3182280.1, Lj0g3v0359939.1, Lj0g3v0359939.2, Lj3g3v2320690.1, Lj1g3v3754940.1, Lj1g3v3754940.2, Lj1g3v3754940.3.
(2) D-Glucono-1,5-lactone 6-phosphate => 6-Phospho-D-gluconate. D-Glucono-1,5-lactone 6-phosphate + H2O <=> 6-Phospho-D-gluconate (R02035, EC 3.1.1.31). Catalysed by 6-phosphogluconolactonase: Lj2g3v1242260.2, Lj1g3v1034270.1, Lj1g3v1034270.2, Lj1g3v1034290.1, Lj1g3v0948680.1, Lj1g3v0948710.1, Lj0g3v0226179.1, Lj2g3v1242260.1.
(3) 6-Phospho-D-gluconate => D-Ribulose 5-phosphate. 6-Phospho-D-gluconate + NADP+ <=> D-Ribulose 5-phosphate + CO2 + NADPH + H+ (R01528, EC 1.1.1.44). Catalysed by 6-phosphogluconate dehydrogenase: Lj1g3v3101570.1, Lj1g3v3101570.2, Lj0g3v0172259.1, Lj0g3v0172259.2, Lj4g3v3002490.1. Alternatively: 6-Phospho-D-gluconate + NAD+ <=> D-Ribulose 5-phosphate + CO2 + NADH + H+ (R10221, EC 1.1.1.343). Catalysed by 6-phosphogluconate dehydrogenase: Lj1g3v3101570.1, Lj1g3v3101570.2, Lj0g3v0172259.1, Lj0g3v0172259.2, Lj4g3v3002490.1.
(4) D-Ribulose 5-phosphate <=> D-Xylulose 5-phosphate (R01529, EC 5.1.3.1). Catalysed by ribulose-phosphate 3-epimerase: Lj1g3v3834260.1, Lj1g3v3834260.2, Lj4g3v1658720.1.
(5) From the product of step 3: D-Ribulose 5-phosphate <=> D-Ribose 5-phosphate. D-Ribose 5-phosphate <=> D-Ribulose 5-phosphate (R01056, EC 5.3.1.6). Catalysed by ribose 5-phosphate isomerase A: Lj6g3v1588720.1, Lj5g3v2166150.1, Lj5g3v2166160.1.
(6) D-Ribose 5-phosphate + D-Xylulose 5-phosphate <=> Sedoheptulose 7-phosphate + D-Glyceraldehyde 3-phosphate. Sedoheptulose 7-phosphate + D-Glyceraldehyde 3-phosphate <=> D-Ribose 5-phosphate + D-Xylulose 5-phosphate (R01641, EC 2.2.1.1). Catalysed by transketolase: Lj5g3v2292500.1, Lj3g3v2737470.1, Lj3g3v2737470.3.
(7) Sedoheptulose 7-phosphate + D-Glyceraldehyde 3-phosphate <=> D-Erythrose 4-phosphate + D-Fructose 6-phosphate (R08575, EC 2.2.1.2). Catalysed by transaldolase: Lj0g3v0120839.1, Lj1g3v3329130.2, Lj4g3v2871740.1, Lj4g3v2871740.2, Lj4g3v2871740.3.
(8) D-Erythrose 4-phosphate + D-Xylulose 5-phosphate <=> D-Fructose 6-phosphate + D-Glyceraldehyde 3-phosphate. D-Fructose 6-phosphate + D-Glyceraldehyde 3-phosphate <=> D-Erythrose 4-phosphate + D-Xylulose 5-phosphate (R01067, EC 2.2.1.1). Catalysed by transketolase: Lj5g3v2292500.1, Lj3g3v2737470.1, Lj3g3v2737470.3.
(9) D-Fructose 6-phosphate <=> alpha-D-Glucose 6-phosphate. alpha-D-Glucose 6-phosphate <=> D-Fructose 6-phosphate (R13199, EC 5.3.1.9). Catalysed by glucose-6-phosphate isomerase: Lj1g3v1582530.1, Lj3g3v0029610.1, Lj0g3v0299609.1, Lj1g3v0913320.1.
(10) alpha-D-Glucose 6-phosphate <=> beta-D-Glucose 6-phosphate (R02739, EC 5.3.1.9). Catalysed by glucose-6-phosphate isomerase: Lj1g3v1582530.1, Lj3g3v0029610.1, Lj0g3v0299609.1, Lj1g3v0913320.1.

[Further reactions]
D-Fructose 6-phosphate => D-Fructose 1,6-bisphosphate. ATP + D-Fructose 6-phosphate <=> ADP + D-Fructose 1,6-bisphosphate (R00756, EC 2.7.1.11). Catalysed by 6-phosphofructokinase 1: Lj2g3v1453880.1, Lj0g3v0258989.1, Lj3g3v0290220.2, Lj4g3v0095120.1, Lj1g3v2095500.1, Lj2g3v0894380.2, Lj2g3v0894380.3, Lj4g3v3031650.1, Lj5g3v1697360.1, Lj5g3v1697360.2.
D-Fructose 1,6-bisphosphate <=> D-Glyceraldehyde 3-phosphate. D-Fructose 1,6-bisphosphate <=> Glycerone phosphate + D-Glyceraldehyde 3-phosphate (R01068, EC 4.1.2.13). Catalysed by fructose-bisphosphate aldolase, class I: Lj5g3v0711180.1, Lj2g3v2197650.1, Lj2g3v2197650.2, Lj3g3v3386710.1, Lj5g3v2169570.1, Lj4g3v1683080.1.
D-Ribose 5-phosphate <=> 5-Phospho-alpha-D-ribose 1-diphosphate. ATP + D-Ribose 5-phosphate <=> AMP + 5-Phospho-alpha-D-ribose 1-diphosphate (R01049, EC 2.7.6.1). Catalysed by ribose-phosphate pyrophosphokinase: Lj3g3v0619310.1, Lj4g3v1151870.1, Lj3g3v2317920.1.
D-Glyceraldehyde 3-phosphate => 3-Phospho-D-glycerate. D-Glyceraldehyde 3-phosphate + NADP+ + H2O <=> 3-Phospho-D-glycerate + NADPH + H+ (R01058, EC 1.2.1.9). Catalysed by glyceraldehyde-3-phosphate dehydrogenase (NADP+): Lj0g3v0350589.1, Lj5g3v0511010.1, Lj5g3v0521130.1.
D-Fructose 6-phosphate <=> D-Fructose 1,6-bisphosphate. Diphosphate + D-Fructose 6-phosphate <=> Orthophosphate + D-Fructose 1,6-bisphosphate (R00764, EC 2.7.1.90). Catalysed by diphosphate-dependent phosphofructokinase: Lj2g3v0077670.1, Lj0g3v0268699.1, Lj4g3v0133530.1, Lj6g3v1791950.1.
D-Fructose 1,6-bisphosphate => D-Fructose 6-phosphate. D-Fructose 1,6-bisphosphate + H2O <=> D-Fructose 6-phosphate + Orthophosphate (R00762, EC 3.1.3.11). Catalysed by fructose-1,6-bisphosphatase I: Lj1g3v3438870.1, Lj5g3v1950920.1, Lj6g3v2222140.1, Lj6g3v2222140.2, Lj0g3v0359349.1, Lj4g3v0385910.1.
alpha-D-Glucose 6-phosphate <=> beta-D-Fructose 6-phosphate (R02740, EC 5.3.1.9). Catalysed by glucose-6-phosphate isomerase: Lj1g3v1582530.1, Lj3g3v0029610.1, Lj0g3v0299609.1, Lj1g3v0913320.1.
D-Ribose <=> D-Ribose 5-phosphate. ATP + D-Ribose <=> ADP + D-Ribose 5-phosphate (R01051, EC 2.7.1.15). Catalysed by ribokinase: Lj0g3v0274999.1.
alpha-D-Ribose 1-phosphate <=> D-Ribose 5-phosphate (R01057, EC 5.4.2.2). Catalysed by phosphoglucomutase: Lj5g3v2029660.1, Lj5g3v2029660.2, Lj0g3v0298899.1, Lj4g3v3099620.1.
Deoxyribose <=> 2-Deoxy-D-ribose 5-phosphate. 2-Deoxy-D-ribose 5-phosphate + ADP <=> Deoxyribose + ATP (R02750, EC 2.7.1.15). Catalysed by ribokinase: Lj0g3v0274999.1.

[Modules complete in this genome]
Pentose phosphate pathway (Pentose phosphate cycle) (M00004)
PRPP biosynthesis, ribose-5P => PRPP (M00005)
Pentose phosphate pathway, oxidative phase, glucose-6P => ribulose-5P (M00006)
Pentose phosphate pathway, non-oxidative phase, fructose-6P => ribose-5P (M00007)
